Organism: Actinidia chinensis
Source: MapMan bin assignment (PLAZA 5.0)

UDP-glucose:sterol glucosyltransferase (4):
Actinidia04760, Actinidia30095, Actinidia37579, Actinidia38908

MapMan bin: Lipid metabolism > phytosterol biosynthesis > phytosterol glycosylation
Identifier: 5.5.3
Parent bin: Lipid metabolism > phytosterol biosynthesis
Child terms with annotated genes: Lipid metabolism > phytosterol biosynthesis > phytosterol glycosylation > UDP-glucose:sterol glucosyltransferase (4)
